N-acetylneuraminate metabolism in Microbacterium mangrovi

Class: Amino-sugar metabolism. Proteins placed by automatic annotation (unreviewed entries).

Member: N-acylneuraminate cytidylyltransferase (EC 2.7.7.43). Genes: LK09_19945 (A0A0B1ZVC7)
  an N-acylneuraminate + CTP = a CMP-N-acyl-beta-neuraminate + diphosphate [RHEA:11344]
